Organism: Physcomitrium patens
Source: MapMan bin assignment (MapMan store resource 542)

Genes assigned to this bin (1):
- pp3c7_5570v3.1

MapMan bin: Protein modification > phosphorylation > TKL protein kinase superfamily > protein kinase (LRR-XV)
Identifier: 18.4.1.15
Parent bin: Protein modification > phosphorylation > TKL protein kinase superfamily
